Organism: Zea mays
Source: MapMan bin assignment (MapMan store resource 537)

Genes assigned to this bin (3):
- LOC103643600 (shewanella-like protein phosphatase 1)
- LOC103652890 (putative serine/threonine protein phosphatase superfamily protein)
- Zm00001d024185

MapMan bin: Protein modification > phosphorylation > protein serine/threonine phosphatase superfamily > PPP Fe-Zn-dependent phosphatase families > Shewanella-like phosphatase (SLP)
Identifier: 18.4.25.1.8
Parent bin: Protein modification > phosphorylation > protein serine/threonine phosphatase superfamily > PPP Fe-Zn-dependent phosphatase families
